A KEGG organism pathway
Organism: Candidatus Bathyarchaeota archaeon BA2 (Prokaryotes > Archaea > Bathyarchaeota > unclassified Bathyarchaeota)
Projected from a reference pathway through KEGG orthologs, so not all of it need apply to this organism.
Only part of this genome's gene assignments is listed here.

Reaction sequence 1 (genes listed for only part of it)
1. 3-Methyl-2-oxobutanoic acid => 2-Dehydropantoate. Reaction R01226.
2. 2-Dehydropantoate <=> (R)-Pantoate. (R)-Pantoate + NADP+ <=> 2-Dehydropantoate + NADPH + H+ (R02472, EC 1.1.1.169). Catalysed by 2-dehydropantoate 2-reductase: AOA66_0494.
3. (R)-Pantoate => (R)-4-Phosphopantoate. ATP + (R)-Pantoate <=> ADP + (R)-4-Phosphopantoate (R09378, EC 2.7.1.169). Catalysed by pantoate kinase: AOA66_0498.
4. (R)-4-Phosphopantoate => D-4'-Phosphopantothenate. ATP + (R)-4-Phosphopantoate + beta-Alanine <=> AMP + Diphosphate + D-4'-Phosphopantothenate (R09379, EC 6.3.2.36). Catalysed by 4-phosphopantoate---beta-alanine ligase: AOA66_0497.
5. D-4'-Phosphopantothenate => (R)-4'-Phosphopantothenoyl-L-cysteine. CTP + D-4'-Phosphopantothenate + L-Cysteine <=> CMP + Diphosphate + (R)-4'-Phosphopantothenoyl-L-cysteine (R04231, EC 6.3.2.5). Catalysed by phosphopantothenoylcysteine decarboxylase / phosphopantothenate---cysteine ligase: AOA66_0394.
6. (R)-4'-Phosphopantothenoyl-L-cysteine => Pantetheine 4'-phosphate. (R)-4'-Phosphopantothenoyl-L-cysteine <=> Pantetheine 4'-phosphate + CO2 (R03269, EC 4.1.1.36). Catalysed by phosphopantothenoylcysteine decarboxylase / phosphopantothenate---cysteine ligase: AOA66_0394.
7. Pantetheine 4'-phosphate <=> Dephospho-CoA. ATP + Pantetheine 4'-phosphate <=> Diphosphate + Dephospho-CoA (R03035, EC 2.7.7.3). Catalysed by pantetheine-phosphate adenylyltransferase: coaD (AOA66_0493).
8. Dephospho-CoA => CoA. GTP + Dephospho-CoA <=> GDP + CoA (R12608, EC 2.7.1.237). Catalysed by GTP-dependent dephospho-CoA kinase: AOA66_1285.

Further reactions
* L-Aspartate => beta-Alanine. L-Aspartate <=> beta-Alanine + CO2 (R00489, EC 4.1.1.11). Catalysed by tyrosine decarboxylase / aspartate 1-decarboxylase: mfnA (AOA66_0496).
* CoA + Apo-[acyl-carrier protein] => Acyl-carrier protein + Adenosine 3',5'-bisphosphate. CoA + Apo-[acyl-carrier protein] <=> Adenosine 3',5'-bisphosphate + Acyl-carrier protein (R01625, EC 2.7.8.7). Catalysed by holo-[acyl-carrier protein] synthase: AOA66_0633.
* Pyruvate => (S)-2-Acetolactate. (S)-2-Acetolactate + CO2 <=> 2 Pyruvate (R00226, EC 2.2.1.6). Catalysed by acetolactate synthase I/II/III large subunit: AOA66_1695; acetolactate synthase I/III small subunit: AOA66_1696.
* (S)-2-Acetolactate => (R)-2,3-Dihydroxy-3-methylbutanoate. (R)-2,3-Dihydroxy-3-methylbutanoate + NADP+ <=> (S)-2-Acetolactate + NADPH + H+ (R04439, EC 1.1.1.86). Catalysed by ketol-acid reductoisomerase: AOA66_1697.
* (R)-2,3-Dihydroxy-3-methylbutanoate => 3-Methyl-2-oxobutanoic acid. (R)-2,3-Dihydroxy-3-methylbutanoate <=> 3-Methyl-2-oxobutanoic acid + H2O (R04441, EC 4.2.1.9). Catalysed by dihydroxy-acid dehydratase: AOA66_1693.

The pathway described above: Pantothenate and CoA biosynthesis - Candidatus Bathyarchaeota archaeon BA2
KEGG pathway barb00770
Class: Metabolism > Metabolism of cofactors and vitamins
